(S)-allantoin degradation in Vibrio chagasii

Class: Nitrogen metabolism. Proteins placed by automatic annotation (unreviewed entries).

Sub-pathway: (S)-ureidoglycolate from allantoate (aminidohydrolase route)
Step 1 of 1: allantoicase (EC 3.5.3.4). Genes: alc (BTO10_07465, A0A2S7VR30)
  allantoate + H2O = (S)-ureidoglycolate + urea [RHEA:11016]

Not placed at a step:
Member: ureidoglycolate lyase (EC 4.3.2.3). Genes: allA (BTO10_07470, A0A2S7VR28)
  (S)-ureidoglycolate = urea + glyoxylate [RHEA:11304]
